A KEGG organism pathway
Organism: Nitratireductor kimnyeongensis (Prokaryotes > Bacteria > Alphaproteobacteria > Nitratireductor)
Derived from the reference map by orthology, which does not show that the pathway is active here.
Only part of this genome's gene assignments is listed here.

Reactions:
  L-Tyrosine => L-Tyrosyl-tRNA(Tyr). ATP + L-Tyrosine + tRNA(Tyr) <=> AMP + Diphosphate + L-Tyrosyl-tRNA(Tyr) (R02918, EC 6.1.1.1). Catalysed by tyrosyl-tRNA synthetase: tyrS (KW403_00085).
  L-Alanine => L-Alanyl-tRNA. ATP + L-Alanine + tRNA(Ala) <=> AMP + Diphosphate + L-Alanyl-tRNA (R03038, EC 6.1.1.7). Catalysed by alanyl-tRNA synthetase: alaS (KW403_16225).
  L-Arginine => L-Arginyl-tRNA(Arg). ATP + L-Arginine + tRNA(Arg) <=> AMP + Diphosphate + L-Arginyl-tRNA(Arg) (R03646, EC 6.1.1.19). Catalysed by arginyl-tRNA synthetase: argS (KW403_00965).
  L-Asparaginyl-tRNA(Asn) => L-Aspartyl-tRNA(Asn). L-Asparaginyl-tRNA(Asn) + L-Glutamate + Orthophosphate + ADP <=> L-Aspartyl-tRNA(Asn) + L-Glutamine + ATP + H2O (R04212, EC 6.3.5.6). Catalysed by aspartyl-tRNA(Asn)/glutamyl-tRNA(Gln) amidotransferase subunit A: KW403_13590, gatA (KW403_16925); aspartyl-tRNA(Asn)/glutamyl-tRNA(Gln) amidotransferase subunit B: gatB (KW403_00175); aspartyl-tRNA(Asn)/glutamyl-tRNA(Gln) amidotransferase subunit C: gatC (KW403_16920).
  L-Cysteine => L-Cysteinyl-tRNA(Cys). ATP + L-Cysteine + tRNA(Cys) <=> AMP + Diphosphate + L-Cysteinyl-tRNA(Cys) (R03650, EC 6.1.1.16). Catalysed by cysteinyl-tRNA synthetase: cysS (KW403_15120).
  Glutaminyl-tRNA => L-Glutamyl-tRNA(Gln). Glutaminyl-tRNA + L-Glutamate + Orthophosphate + ADP <=> L-Glutamyl-tRNA(Gln) + L-Glutamine + ATP + H2O (R03905, EC 6.3.5.7). Catalysed by aspartyl-tRNA(Asn)/glutamyl-tRNA(Gln) amidotransferase subunit A: KW403_13590, gatA; aspartyl-tRNA(Asn)/glutamyl-tRNA(Gln) amidotransferase subunit B: gatB; aspartyl-tRNA(Asn)/glutamyl-tRNA(Gln) amidotransferase subunit C: gatC.
  Glycine => Glycyl-tRNA(Gly). ATP + Glycine + tRNA(Gly) <=> AMP + Diphosphate + Glycyl-tRNA(Gly) (R03654, EC 6.1.1.14). Catalysed by glycyl-tRNA synthetase beta chain: glyS (KW403_13995).
  L-Histidine => L-Histidyl-tRNA(His). ATP + L-Histidine + tRNA(His) <=> AMP + Diphosphate + L-Histidyl-tRNA(His) (R03655, EC 6.1.1.21). Catalysed by histidyl-tRNA synthetase: hisS (KW403_12885).
  L-Isoleucine => L-Isoleucyl-tRNA(Ile). ATP + L-Isoleucine + tRNA(Ile) <=> AMP + Diphosphate + L-Isoleucyl-tRNA(Ile) (R03656, EC 6.1.1.5). Catalysed by isoleucyl-tRNA synthetase: ileS (KW403_12905).
  L-Leucine => L-Leucyl-tRNA. ATP + L-Leucine + tRNA(Leu) <=> AMP + Diphosphate + L-Leucyl-tRNA (R03657, EC 6.1.1.4). Catalysed by leucyl-tRNA synthetase: leuS (KW403_06670).
  L-Methionine => L-Methionyl-tRNA. ATP + L-Methionine + tRNA(Met) <=> AMP + Diphosphate + L-Methionyl-tRNA (R03659, EC 6.1.1.10). Catalysed by methionyl-tRNA synthetase: metG (KW403_17490).
  L-Methionyl-tRNA + 10-Formyltetrahydrofolate <=> Tetrahydrofolate + N-Formylmethionyl-tRNA (R03940, EC 2.1.2.9). Catalysed by methionyl-tRNA formyltransferase: fmt (KW403_12850).
  L-Phenylalanine => L-Phenylalanyl-tRNA(Phe). ATP + L-Phenylalanine + tRNA(Phe) <=> AMP + Diphosphate + L-Phenylalanyl-tRNA(Phe) (R03660, EC 6.1.1.20). Catalysed by phenylalanyl-tRNA synthetase alpha chain: pheS (KW403_08545); phenylalanyl-tRNA synthetase beta chain: pheT (KW403_08535).
  L-Serine => L-Seryl-tRNA(Ser). ATP + L-Serine + tRNA(Ser) <=> AMP + Diphosphate + L-Seryl-tRNA(Ser) (R03662, EC 6.1.1.11). Catalysed by seryl-tRNA synthetase: serS (KW403_00920).
  L-Threonine => L-Threonyl-tRNA(Thr). ATP + L-Threonine + tRNA(Thr) <=> AMP + Diphosphate + L-Threonyl-tRNA(Thr) (R03663, EC 6.1.1.3). Catalysed by threonyl-tRNA synthetase: thrS (KW403_00765).
  L-Tryptophan => L-Tryptophanyl-tRNA(Trp). ATP + L-Tryptophan + tRNA(Trp) <=> AMP + Diphosphate + L-Tryptophanyl-tRNA(Trp) (R03664, EC 6.1.1.2). Catalysed by tryptophanyl-tRNA synthetase: trpS (KW403_10565).
  L-Aspartate => L-Aspartyl-tRNA(Asp). tRNA(Asp) + L-Aspartate + ATP <=> L-Aspartyl-tRNA(Asp) + Diphosphate + AMP (R05577, EC 6.1.1.12). Catalysed by aspartyl-tRNA synthetase: aspS (KW403_15675).
  L-Glutamate => L-Glutamyl-tRNA(Glu). tRNA(Glu) + L-Glutamate + ATP <=> L-Glutamyl-tRNA(Glu) + Diphosphate + AMP (R05578, EC 6.1.1.17). Catalysed by glutamyl-tRNA synthetase: gltX (KW403_00385), gltX (KW403_17090).
  L-Serine => L-Seryl-tRNA(Sec). ATP + L-Serine + tRNA(Sec) <=> AMP + Diphosphate + L-Seryl-tRNA(Sec) (R08218, EC 6.1.1.11). Catalysed by seryl-tRNA synthetase: serS.

Other genes on the map:
  KW403_01050: tRNA-Asn [K14220]
  KW403_15960: tRNA-Asp [K14221]
  KW403_00825: tRNA-Glu [K14224]

Name of this pathway: Aminoacyl-tRNA biosynthesis - Nitratireductor kimnyeongensis
KEGG pathway nki00970
Class: Genetic Information Processing > Translation
